L-threonine biosynthesis in Thermoanaerobacter siderophilus SR4

Class: Amino-acid biosynthesis. Proteins placed by automatic annotation (unreviewed entries).

Sub-pathway: L-threonine from L-aspartate
Step 1 of 5: aspartate kinase (EC 2.7.2.4). Genes: ThesiDRAFT1_2307 (I9KVU5)
  L-aspartate + ATP = 4-phospho-L-aspartate + ADP [RHEA:23776]
Step 2 of 5: aspartate-semialdehyde dehydrogenase (EC 1.2.1.11). Genes: asd (ThesiDRAFT1_1939, I8R5Q4)
  L-aspartate 4-semialdehyde + phosphate + NADP(+) = 4-phospho-L-aspartate + NADPH + H(+) [RHEA:24284]
Step 3 of 5: homoserine dehydrogenase (EC 1.1.1.3). Genes: ThesiDRAFT1_0654 (I8R2Q2), ThesiDRAFT1_1151 (I9KT51)
  L-homoserine + NADP(+) = L-aspartate 4-semialdehyde + NADPH + H(+) [RHEA:15761]
Step 4 of 5: homoserine kinase (EC 2.7.1.39). Genes: thrB (ThesiDRAFT1_1149, I9ADL5)
  L-homoserine + ATP = O-phospho-L-homoserine + ADP + H(+) [RHEA:13985]
Step 5 of 5: threonine synthase (EC 4.2.3.1). Genes: ThesiDRAFT1_1150 (I8QYH5)
  O-phospho-L-homoserine + H2O = L-threonine + phosphate [RHEA:10840]
